Tyrosine metabolism - Pseudomonas coronafaciens pv. oryzae
KEGG pathway pcof00350
Organism: Pseudomonas coronafaciens pv. oryzae (Prokaryotes > Bacteria > other Gammaproteobacteria > Pseudomonas)
Projected from a reference pathway through KEGG orthologs, so not all of it need apply to this organism.
Class: Metabolism > Amino acid metabolism

Tyrosine degradation, tyrosine => homogentisate (module M00044, partly present)
1) L-Tyrosine <=> 3-(4-Hydroxyphenyl)pyruvate. L-Tyrosine + 2-Oxoglutarate <=> 3-(4-Hydroxyphenyl)pyruvate + L-Glutamate (R00734, EC 2.6.1.57, 2.6.1.9). Catalysed by histidinol-phosphate aminotransferase: POR16_04705; aromatic-amino-acid transaminase: POR16_08970, POR16_24070.
2) 3-(4-Hydroxyphenyl)pyruvate => Homogentisate. 3-(4-Hydroxyphenyl)pyruvate + Oxygen <=> Homogentisate + CO2 (R02521, EC 1.13.11.27). Catalysed by 4-hydroxyphenylpyruvate dioxygenase: hppD (POR16_15195).
3) Homogentisate => 4-Maleylacetoacetate. Homogentisate + Oxygen <=> 4-Maleylacetoacetate (R02519, EC 1.13.11.5). Catalysed by homogentisate 1,2-dioxygenase: POR16_15185.
4) 4-Maleylacetoacetate => 4-Fumarylacetoacetate. Reaction R03181. No gene is listed for this step.
5) 4-Fumarylacetoacetate => Acetoacetate + Fumarate. Acetoacetate + Fumarate <=> 4-Fumarylacetoacetate + H2O (R01364, EC 3.7.1.2). Catalysed by fumarylacetoacetase: fahA (POR16_15180).

Further reactions
Tyramine => 4-Hydroxyphenylacetaldehyde. Tyramine + H2O + Oxygen <=> 4-Hydroxyphenylacetaldehyde + Ammonia + Hydrogen peroxide (R02382, EC 1.4.3.4). Catalysed by monoamine oxidase: POR16_01960.
Succinate semialdehyde => Succinate. Succinate semialdehyde + NAD+ + H2O <=> Succinate + NADH + H+ (R00713, EC 1.2.1.16). Catalysed by succinate-semialdehyde dehydrogenase / glutarate-semialdehyde dehydrogenase: POR16_00570, gabD (POR16_00805), POR16_11455.
Succinate semialdehyde => Succinate. Succinate semialdehyde + NADP+ + H2O <=> Succinate + NADPH + H+ (R00714, EC 1.2.1.16, 1.2.1.79). Catalysed by succinate-semialdehyde dehydrogenase / glutarate-semialdehyde dehydrogenase: POR16_00570, gabD, POR16_11455.
Dopamine => 3,4-Dihydroxyphenylacetaldehyde. Dopamine + H2O + Oxygen <=> 3,4-Dihydroxyphenylacetaldehyde + Ammonia + Hydrogen peroxide (R04300, EC 1.4.3.4). Catalysed by monoamine oxidase: POR16_01960.
3-Methoxytyramine => 3-Methoxy-4-hydroxyphenylacetaldehyde. 3-Methoxytyramine + H2O + Oxygen <=> 3-Methoxy-4-hydroxyphenylacetaldehyde + Hydrogen peroxide + Ammonia (R04890, EC 1.4.3.4). Catalysed by monoamine oxidase: POR16_01960.
L-Noradrenaline => 3,4-Dihydroxymandelaldehyde. L-Noradrenaline + H2O + Oxygen <=> 3,4-Dihydroxymandelaldehyde + Ammonia + Hydrogen peroxide (R02532, EC 1.4.3.4). Catalysed by monoamine oxidase: POR16_01960.
L-Normetanephrine => 3-Methoxy-4-hydroxyphenylglycolaldehyde. L-Normetanephrine + H2O + Oxygen <=> 3-Methoxy-4-hydroxyphenylglycolaldehyde + Ammonia + Hydrogen peroxide (R04893, EC 1.4.3.4). Catalysed by monoamine oxidase: POR16_01960.
L-Adrenaline => 3,4-Dihydroxymandelaldehyde. L-Adrenaline + H2O + Oxygen <=> 3,4-Dihydroxymandelaldehyde + Methylamine + Hydrogen peroxide (R02919, EC 1.4.3.4). Catalysed by monoamine oxidase: POR16_01960.
L-Metanephrine => 3-Methoxy-4-hydroxyphenylglycolaldehyde. L-Metanephrine + H2O + Oxygen <=> 3-Methoxy-4-hydroxyphenylglycolaldehyde + Hydrogen peroxide + Methylamine (R04894, EC 1.4.3.4). Catalysed by monoamine oxidase: POR16_01960.
3,4-Dihydroxyphenylethyleneglycol <=> 3,4-Dihydroxymandelaldehyde. 3,4-Dihydroxyphenylethyleneglycol + NAD+ <=> 3,4-Dihydroxymandelaldehyde + NADH + H+ (R04880, EC 1.1.1.1). Catalysed by S-(hydroxymethyl)glutathione dehydrogenase / alcohol dehydrogenase: POR16_17395; alcohol dehydrogenase: yiaY (POR16_05400).
